Calvin cycle in Gossypium hirsutum

Class: Carbohydrate biosynthesis. Proteins placed by automatic annotation (unreviewed entries).

Member: phosphoribulokinase (EC 2.7.1.19). Genes: LOC107938584 (A0A1U8MKF8), LOC107941387 (A0A1U8MY22), LOC107946652 (A0A1U8NC07), LOC107946792 (A0A1U8NCK1)
  D-ribulose 5-phosphate + ATP = D-ribulose 1,5-bisphosphate + ADP + H(+) [RHEA:19365]
